Adenosylcobalamin biosynthesis in Bacillus zhangzhouensis

Class: Cofactor biosynthesis. Proteins placed by automatic annotation (unreviewed entries).

Sub-pathway: adenosylcobalamin from cob(II)yrinate a,c-diamide
Step 2 of 7: corrinoid adenosyltransferase (EC 2.5.1.17). Genes: BA70_00785 (A0A081LFY3)
  2 cob(II)alamin + reduced [electron-transfer flavoprotein] + 2 ATP = 2 adenosylcob(III)alamin + 2 triphosphate + oxidized [electron-transfer flavoprotein] + 3 H(+) [RHEA:28671]
  2 cob(II)yrinate a,c diamide + reduced [electron-transfer flavoprotein] + 2 ATP = 2 adenosylcob(III)yrinate a,c-diamide + 2 triphosphate + oxidized [electron-transfer flavoprotein] + 3 H(+) [RHEA:11528]
